phaeogem Pelvetia canaliculata: pentose phosphate pathway (partial)
Organism: Pelvetia canaliculata
3 reactions and 8 genes.

- D-ribulose 5-phosphate <-> D-xylulose 5-phosphate in the cytosol. D-Ribulose-5-phosphate 3-epimerase, encoded by (P_canaliculata_contig31857_13970_1) or (P_canaliculata_contig31857_13970_1 and P_canaliculata_contig2251_11015_1) or (P_canaliculata_contig20080_10087_1).
- D-sedoheptulose 7-phosphate + D-glyceraldehyde 3-phosphate <-> D-ribose 5-phosphate + D-xylulose 5-phosphate in the cytosol. Sedoheptulose-7-phosphate:D-glyceraldehyde-3-phosphate, encoded by (P_canaliculata_contig19344_9718_1) or (P_canaliculata_contig17003_8544_1) or (P_canaliculata_contig7956_21638_1) or (P_canaliculata_contig663_20046_1) or (P_canaliculata_contig6642_20056_1).
- D-erythrose 4-phosphate + D-xylulose 5-phosphate <-> β-D-fructofuranose 6-phosphate + D-glyceraldehyde 3-phosphate in the cytosol. D-Fructose 6-phosphate:D-glyceraldehyde-3-phosphate glycolaldehyde transferase, encoded by (P_canaliculata_contig7956_21638_1) or (P_canaliculata_contig17003_8544_1) or (P_canaliculata_contig663_20046_1) or (P_canaliculata_contig19344_9718_1) or (P_canaliculata_contig6642_20056_1).